Glycerophospholipid metabolism in Aliidiomarina halalkaliphila

Class: Membrane lipid metabolism. Proteins placed by automatic annotation (unreviewed entries).

Member: glycerol-3-phosphate dehydrogenase [NAD(P)(+)] (EC 1.1.1.94); glycerol-3-phosphate dehydrogenase (NAD(+)) (EC 1.1.1.8). Genes: gpsA (FM042_08335, A0A552X277)
  sn-glycerol 3-phosphate + NAD(+) = dihydroxyacetone phosphate + NADH + H(+) [RHEA:11092]
  sn-glycerol 3-phosphate + NADP(+) = dihydroxyacetone phosphate + NADPH + H(+) [RHEA:11096]
